Unassigned in Lactobacillus hilgardii ATCC 8290
Subsystem of AGORA2 Lactobacillus hilgardii ATCC 8290, a genome-scale metabolic model of Lactobacillus hilgardii ATCC 8290, version 2.01. It holds 3 reactions and 2 genes.
Reactions are grouped by the subsystem they have in other AGORA2 strains.

1. ATP:(R)-Glycerate 3-Phosphotransferase Ec:2.7.1.31
   ATP + D-glycerate -> 3-Phospho-D-glycerate + ADP + H+  (cytoplasm)
   Genes: 525327.3.peg.1959

2. Isocitrate:NADP+ Oxidoreductase (Decarboxylating) Ec:1.1.1.42
   Isocitrate + NADP+ <-> oxalatosuccinate(3-) + H+ + NADPH  (cytoplasm)
   Genes: 525327.3.peg.365

3. Oxalosuccinate:NADP+ Oxidoreductase (Decarboxylating) Ec:1.1.1.42
   oxalatosuccinate(3-) + H+ -> 2-Oxoglutarate + CO2  (cytoplasm)
   Genes: 525327.3.peg.365

Genes: 525327.3.peg.365, 525327.3.peg.1959